One subsystem of Gut microbiome atlas model msp_0346, a genome-scale metabolic model of Lachnoclostridium sp. SNUG30386 / [Clostridium] sp. CAG:43 (metagenomic species pangenome msp_0346): 3 reactions.
The model file names no subsystems; reactions are grouped by the subsystem or pathway that their identifiers have in BiGG, VMH, KEGG or MetaCyc, so a group may be only a fragment of its pathway.

reaction | equation | compartment | EC | gene rule | PMID
myo-Inositol 1-phosphate phosphahydrolase | H2O + Inositol 1-phosphate -> Phosphate + H+ + L-Inositol | cytosol | 3.1.3.25 | - | -
myo-Inositol 4-phosphate phosphahydrolase | H2O + Inositol 4-phosphate -> Phosphate + H+ + L-Inositol | cytosol | 3.1.3.25 | - | -
ATP:1-phosphatidyl-1D-myo-inositol-4-phosphate 5-phosphotransferase | ATP + Phosphatidylinositol 4-phosphate -> ADP + Phosphatidylinositol-4,5-bisphosphate | cytosol | 2.7.1.68 | - | -

Subsystem: Inositol phosphate metabolism